Cell wall organisation > hemicellulose > mixed-linked glucan > D-glucan synthase (CSLH)
Elaeis guineensis, MapMan bin assignment (PLAZA 5.0)

Identifier: 21.2.4.2
Parent bin: Cell wall organisation > hemicellulose > mixed-linked glucan

Genes assigned to this bin (1):
- p5.00_sc00271_p0037
